N(7)-methylguanine-tRNA biosynthesis in Eleutherodactylus coqui

Class: tRNA modification. Proteins placed by automatic annotation (unreviewed entries).

Member: tRNA (guanine(46)-N(7))-methyltransferase (EC 2.1.1.33). Genes: METTL1 (GDO78_000234, A0A8J6FRW3)
  guanosine(46) in tRNA + S-adenosyl-L-methionine = N(7)-methylguanosine(46) in tRNA + S-adenosyl-L-homocysteine [RHEA:42708]
Other members. Genes: GDO78_015300 (A0A8J6JZ80)
